Pathway: Endocytosis - Aspergillus luchuensis
KEGG pathway aluc04144
Organism: Aspergillus luchuensis (Eukaryotes > Fungi > Ascomycetes > Eurotiomycetes)
Projected from a reference pathway through KEGG orthologs, so not all of it need apply to this organism.
Class: Cellular Processes > Transport and catabolism

Endocytosis is a mechanism for cells to remove ligands, nutrients, and plasma membrane (PM) proteins, and lipids from the cell surface, bringing them into the cell interior. Transmembrane proteins entering through clathrin-dependent endocytosis (CDE) have sequences in their cytoplasmic domains that bind to the APs (adaptor-related protein complexes) and enable their rapid removal from the PM. In addition to APs and clathrin, there are numerous accessory proteins including dynamin. Depending on the various proteins that enter the endosome membrane, these cargoes are sorted to distinct destinations. Some cargoes, such as nutrient receptors, are recycled back to the PM. Ubiquitylated membrane proteins, such as activated growth-factor receptors, are sorted into intraluminal vesicles and eventually end up in the lysosome lumen via multivesicular endosomes (MVEs). There are distinct mechanisms of clathrin-independent endocytosis (CIE) depending upon the cargo and the cell type.

Interactions and regulation (reference wiring, genes placed by orthology)
- AKAW2_60639A [VPS45] binds PEP7.
- AKAW2_51538S [CHMP5] binds VPS4.
- VPS4 binds AKAW2_20597A [VTA1].
- AKAW2_30192A [CHMP7] binds SNF7.
- SNF7 binds RIM20.
- DID2 binds the complex of VPS4 + AKAW2_20597A [VTA1] and DID4.
- VPS27 binds HSE1.

Genes
- ARF6 (AKAW2_10647S): ADP-ribosylation factor, Arf Arf6 [K07941]
- MSS4 (AKAW2_80898A): phosphatidylinositol-4-phosphate 5-kinase [K00889; EC 2.7.1.68]
- AKAW2_60084S: uncharacterized protein [K01115; EC 3.1.4.4]
- SPO14 (AKAW2_80943A): phospholipase D1 [K01115; EC 3.1.4.4]
- AKAW2_11931S: uncharacterized protein [K01115; EC 3.1.4.4]
- AKAW2_51239S: uncharacterized protein [K04646]
- AKAW2_40743S: uncharacterized protein [K11824]
- AKAW2_70395S: uncharacterized protein [K11825]
- AKAW2_50797A: uncharacterized protein [K11826]
- APS2 (AKAW2_30369S): AP-2 complex subunit sigma [K11827]
- AKAW2_40493A: uncharacterized protein [K12562]
- AKAW2_51883S: uncharacterized protein [K12471]
- ENT3 (AKAW2_11448A): epsin-3, clathrin recruitment and traffic between the Golgi and endosome [K12471]
- AKAW2_20671S: uncharacterized protein [K12472]
- AKAW2_10332S: uncharacterized protein [K19366]
- AKAW2_30878A: uncharacterized protein [K10591; EC 2.3.2.26]
- AKAW2_61156S: uncharacterized protein [K23612]
- ARP2 (AKAW2_30448A): Arp2/3 complex subunit, actin nucleation center [K17260]
- ARP3 (AKAW2_31267A): Arp2/3 complex subunit, actin nucleation center [K18584]
- AKAW2_30987S: uncharacterized protein [K05757]
- ARC2 (AKAW2_20658S): ARP2/3 actin-organizing complex subunit Arc34 [K05758]
- ARC18 (AKAW2_70126S): subunit of the Arp2/3 complex [K05756]
- ARC19 (AKAW2_61184S): Arp complex subunit [K05755]
- AKAW2_21105A: uncharacterized protein [K05754]
- SSB1 (AKAW2_70740A): heat shock protein Ssb1 [K03283]
- HSP70_1 (AKAW2_11290A): 70-kilodalton heat shock protein [K03283]
- CAP1 (AKAW2_80485S): F-actin-capping protein subunit alpha [K10364]
- CAP2_1 (AKAW2_20639S): F-actin-capping protein subunit beta [K10365]
- VPS29 (AKAW2_30880A): vacuolar protein sorting-associated protein 29 [K18467]
- VPS26 (AKAW2_20808S): vacuolar protein sorting-associated protein 26 [K18466]
- VPS35 (AKAW2_70367A): vacuolar protein sorting-associated protein 35 [K18468]
- SNX3 (AKAW2_80803S): sorting nexin-3 [K17918]
- DOA4 (AKAW2_80403A): ubiquitin-specific protease doa4 [K11839; EC 3.4.19.12]
- AKAW2_11043S: uncharacterized protein [K11866; EC 3.4.19.12]
- AKAW2_31354S: uncharacterized protein [K07897; EC 3.6.5.2]
- VPS27 (AKAW2_80404S): vacuolar protein-sorting-associated protein 27 [K12182]
- HSE1 (AKAW2_80397A): ESCRT-0 subunit protein hse1 [K04705]
- AKAW2_40500A: uncharacterized protein [K12183]
- VPS28 (AKAW2_10520A): vacuolar protein-sorting-associated protein 28 [K12184]
- AKAW2_40792S: uncharacterized protein [K12188]
- AKAW2_40765S: uncharacterized protein [K12190]
- AKAW2_20830S: uncharacterized protein [K12189]
- VPS20 (AKAW2_30908A): vacuolar protein sorting-associated protein 20 [K12195]
- SNF7 (AKAW2_31089S): ESCRT-III subunit protein snf7 [K12194]
- VPS24 (AKAW2_41166A): vacuolar protein-sorting-associated protein 24 [K12193]
- DID4 (AKAW2_41133S): ESCRT-III subunit protein did4 [K12191]
- AKAW2_30192A: uncharacterized protein [K15053]
- VPS4 (AKAW2_70263S): vacuolar protein sorting-associated protein 4 [K12196]
- AKAW2_20597A: uncharacterized protein [K12199]
- DID2 (AKAW2_20214S): vacuolar-sorting protein SNF7 [K12197]
- AKAW2_51538S: uncharacterized protein [K12198]
- RIM20 (AKAW2_51116S): pH-response regulator protein PalA/rim20 [K12200]
- VPS5 (AKAW2_20890A): vacuolar protein sorting-associated protein 5 [K17917]
- RHO1 (AKAW2_31028S): GTP-binding protein Rho1 [K04513]
- YPT52 (AKAW2_51276A): GTP-binding protein of the rab/ypt [K07888, K07889]
- AKAW2_21101S: uncharacterized protein [K07889]
- PEP7 (AKAW2_10817A): carboxypeptidase Y-deficient [K12481]
- AKAW2_60639A: uncharacterized protein [K12479]
- SNX4 (AKAW2_20905A): intercellular trafficking and secretion [K17919]
- SEC4 (AKAW2_40691S): GTP-binding protein [K07901]
- RAB11A (AKAW2_20707A): Ras-related protein Rab-11A [K07904]
- KLP1 (AKAW2_51939A): kinesin heavy chain [K10396; EC 5.6.1.3]
- CDC42 (AKAW2_11192S): Rho GTPase [K04393]
- AKAW2_80235S: uncharacterized protein [K12486]
- AKAW2_20178S: uncharacterized protein [K12488]
- GCS1_2 (AKAW2_70937A): Zn finger-containing GTPase-activating protein for ADP-ribosylation facto [K12492]
- GLO3 (AKAW2_70449A): ADP-ribosylation factor GTPase activating protein, ER-Golgi transport [K12493]
- SEC7 (AKAW2_11935A): guanine nucleotide exchange protein for ADP-robosylation factor [K18442]
- GEA2 (AKAW2_31331S): GDP/GTP exchange factor for ARF [K18443]
- AKAW2_30658A: uncharacterized protein [K07937]
